Galactose metabolism - Dolosigranulum pigrum
KEGG pathway dpm00052
Organism: Dolosigranulum pigrum (Prokaryotes > Bacteria > Bacilli > Dolosigranulum)
Genes are placed on KEGG's reference pathway by orthology. The organism may not use every step.
Class: Metabolism > Carbohydrate metabolism

Galactose degradation, Leloir pathway, galactose => alpha-D-glucose-1P (module M00632, complete in this genome)
(1) D-Galactose <=> alpha-D-Galactose (R10619, EC 5.1.3.3). Catalysed by aldose 1-epimerase: FNV33_02315.
(2) alpha-D-Galactose => alpha-D-Galactose 1-phosphate. ATP + alpha-D-Galactose <=> ADP + alpha-D-Galactose 1-phosphate (R01092, EC 2.7.1.6). Catalysed by galactokinase: FNV33_02320.
(3) alpha-D-Galactose 1-phosphate + UDP-glucose <=> UDP-alpha-D-galactose + D-Glucose 1-phosphate. UDP-glucose + alpha-D-Galactose 1-phosphate <=> D-Glucose 1-phosphate + UDP-alpha-D-galactose (R00955, EC 2.7.7.12). Catalysed by UDPglucose--hexose-1-phosphate uridylyltransferase: galT (FNV33_08030).
(4) UDP-alpha-D-galactose <=> UDP-glucose. UDP-glucose <=> UDP-alpha-D-galactose (R00291, EC 5.1.3.2). Catalysed by UDP-glucose 4-epimerase: galE (FNV33_04230).

Further reactions
  D-Tagatose 6-phosphate <=> D-Tagatose 1,6-bisphosphate. D-Tagatose 6-phosphate + ATP <=> D-Tagatose 1,6-bisphosphate + ADP (R03236, EC 2.7.1.11, 2.7.1.144). Catalysed by 6-phosphofructokinase 1: pfkA (FNV33_06270); tagatose 6-phosphate kinase: FNV33_06600.
  D-Tagatose 1,6-bisphosphate <=> Glycerone phosphate + D-Glyceraldehyde 3-phosphate (R01069, EC 4.1.2.40). Catalysed by tagatose 1,6-diphosphate aldolase: lacD (FNV33_06560).
  D-Tagatose 6-phosphate <=> D-Tagatose 1,6-bisphosphate. CTP + D-Tagatose 6-phosphate <=> CDP + D-Tagatose 1,6-bisphosphate (R03237, EC 2.7.1.11). Catalysed by 6-phosphofructokinase 1: pfkA.
  D-Tagatose 6-phosphate <=> D-Tagatose 1,6-bisphosphate. UTP + D-Tagatose 6-phosphate <=> UDP + D-Tagatose 1,6-bisphosphate (R03238, EC 2.7.1.11). Catalysed by 6-phosphofructokinase 1: pfkA.
  D-Tagatose 6-phosphate <=> D-Tagatose 1,6-bisphosphate. ITP + D-Tagatose 6-phosphate <=> IDP + D-Tagatose 1,6-bisphosphate (R03239, EC 2.7.1.11). Catalysed by 6-phosphofructokinase 1: pfkA.
  Galactitol => Galactitol 1-phosphate. Galactitol + Protein N(pi)-phospho-L-histidine <=> Galactitol 1-phosphate + Protein histidine (R05570, EC 2.7.1.200). Catalysed by galactitol PTS system EIIA component: FNV33_02170; galactitol PTS system EIIB component: FNV33_02180; galactitol PTS system EIIC component: FNV33_02175.
  Lactose => alpha-D-Glucose + D-Galactose. Lactose + H2O <=> alpha-D-Glucose + D-Galactose (R01678, EC 3.2.1.23). Catalysed by beta-galactosidase: FNV33_02310.
  alpha-D-Glucose <=> alpha-D-Glucose 6-phosphate. ATP + alpha-D-Glucose <=> ADP + alpha-D-Glucose 6-phosphate (R01786, EC 2.7.1.2). Catalysed by glucokinase: FNV33_04820, FNV33_08185.
  Lactose => Lactose 6'-phosphate. Protein N(pi)-phospho-L-histidine + Lactose <=> Protein histidine + Lactose 6'-phosphate (R04393, EC 2.7.1.207). Catalysed by lactose PTS system EIIA component: FNV33_06650; lactose PTS system EIICB component: FNV33_06645.
  Lactose 6'-phosphate => D-Galactose 6-phosphate. Lactose 6'-phosphate + H2O <=> beta-D-Glucose + D-Galactose 6-phosphate (R03256, EC 3.2.1.85). Catalysed by 6-phospho-beta-galactosidase: lacG (FNV33_06640).
  D-Galactose 6-phosphate <=> D-Tagatose 6-phosphate (R03240, EC 5.3.1.26). Catalysed by galactose-6-phosphate isomerase: lacA (FNV33_06585), lacB (FNV33_06590).
  Galactan => D-Galactose. Galactan + H2O <=> D-Galactose + Galactan (R01105, EC 3.2.1.23). Catalysed by beta-galactosidase: FNV33_02310; beta-galactosidase: FNV33_02660.
  Sucrose => D-Glucose + D-Fructose. Sucrose + H2O <=> D-Fructose + D-Glucose (R00801, EC 3.2.1.20, 3.2.1.26). Catalysed by alpha-glucosidase: FNV33_00430; beta-fructofuranosidase: FNV33_05750.
  Raffinose => Melibiose. Raffinose + H2O <=> Melibiose + D-Fructose (R02410, EC 3.2.1.26). Catalysed by beta-fructofuranosidase: FNV33_05750.
  Stachyose => D-Gal alpha 1->6D-Gal alpha 1->6D-Glucose. Stachyose + H2O <=> D-Gal alpha 1->6D-Gal alpha 1->6D-Glucose + D-Fructose (R03635, EC 3.2.1.26). Catalysed by beta-fructofuranosidase: FNV33_05750.
  D-Glucose 1-phosphate <=> alpha-D-Glucose 6-phosphate (R00959, EC 5.4.2.2). Catalysed by phosphoglucomutase: FNV33_03890.
  N-Acetyl-D-galactosamine => N-Acetyl-D-galactosamine 6-phosphate. N-Acetyl-D-galactosamine + Protein N(pi)-phospho-L-histidine <=> N-Acetyl-D-galactosamine 6-phosphate + Protein histidine (R08366, EC 2.7.1.-). Catalysed by N-acetylgalactosamine PTS system EIIA component: FNV33_03330; N-acetylgalactosamine PTS system EIIB component: agaB (FNV33_03340); N-acetylgalactosamine PTS system EIIC component: FNV33_03345; N-acetylgalactosamine PTS system EIID component: FNV33_03350.
  D-Galactosamine 6-phosphate => D-Tagatose 6-phosphate. D-Galactosamine 6-phosphate + H2O <=> D-Tagatose 6-phosphate + Ammonia (R08365, EC 3.5.99.-). Catalysed by D-galactosamine 6-phosphate deaminase/isomerase: FNV33_01590.
  D-Galactosamine => D-Galactosamine 6-phosphate. D-Galactosamine + Protein N(pi)-phospho-L-histidine <=> D-Galactosamine 6-phosphate + Protein histidine (R08367, EC 2.7.1.-). Catalysed by N-acetylgalactosamine PTS system EIIA component: FNV33_03330.

Compounds on the reference map, across all species
UDP-glucose; D-Glucose; UDP-alpha-D-galactose; D-Fructose 6-phosphate; Sucrose; D-Fructose; D-Glucose 1-phosphate; Glycerone phosphate; Glycerol; D-Glyceraldehyde 3-phosphate; D-Galactose; myo-Inositol; D-Mannose; Lactose; alpha-D-Glucose; alpha-D-Galactose 1-phosphate; Raffinose; D-Glyceraldehyde; alpha-D-Glucose 6-phosphate; D-Sorbitol; D-Tagatose; D-Galactonate; alpha-D-Galactose; D-Tagatose 6-phosphate; D-Galactose 6-phosphate; N-Acetyl-D-galactosamine; 2-Dehydro-3-deoxy-D-galactonate; alpha-D-Galactosyl-(1->3)-1D-myo-inositol; 2-Dehydro-3-deoxy-6-phospho-D-galactonate; Stachyose; Galactitol; D-Galactosamine; D-Galactono-1,5-lactone; D-Galactono-1,4-lactone; UDP-alpha-D-galactofuranose; D-Tagatose 1,6-bisphosphate; Lactose 6'-phosphate; Melibiitol; Epimelibiose; 3-beta-D-Galactosyl-sn-glycerol; Melibiose; D-Gal alpha 1->6D-Gal alpha 1->6D-Glucose; Galactan; Galactitol 1-phosphate; N-Acetyl-D-galactosamine 6-phosphate; D-Galactosamine 6-phosphate

Modules complete in this genome
  Galactose degradation, Leloir pathway, galactose => alpha-D-glucose-1P (M00632)
  UDP-Gal biosynthesis, Gal => UDP-Gal (M00554)

Related pathways
  Glycolysis / Gluconeogenesis; Pentose phosphate pathway; Pentose and glucuronate interconversions; Fructose and mannose metabolism; Amino sugar and nucleotide sugar metabolism
